Tyrosine metabolism - Streptomyces tanashiensis
KEGG pathway staa00350
Organism: Streptomyces tanashiensis (Prokaryotes > Bacteria > Actinomycetota > Streptomyces)
Derived from the reference map by orthology, which does not show that the pathway is active here.
Class: Metabolism > Amino acid metabolism

Tyrosine degradation, tyrosine => homogentisate (module M00044, partly present)
(1) L-Tyrosine <=> 3-(4-Hydroxyphenyl)pyruvate. L-Tyrosine + 2-Oxoglutarate <=> 3-(4-Hydroxyphenyl)pyruvate + L-Glutamate (R00734, EC 2.6.1.1, 2.6.1.9). Catalysed by aspartate aminotransferase: LDH80_16880, LDH80_07105; histidinol-phosphate aminotransferase: hisC (LDH80_20085), LDH80_28990, cobC (LDH80_30005).
(2) 3-(4-Hydroxyphenyl)pyruvate => Homogentisate. 3-(4-Hydroxyphenyl)pyruvate + Oxygen <=> Homogentisate + CO2 (R02521, EC 1.13.11.27). Catalysed by 4-hydroxyphenylpyruvate dioxygenase: hppD (LDH80_24915).
(3) Homogentisate => 4-Maleylacetoacetate. Homogentisate + Oxygen <=> 4-Maleylacetoacetate (R02519, EC 1.13.11.5). Catalysed by homogentisate 1,2-dioxygenase: hmgA (LDH80_30820).
(4) 4-Maleylacetoacetate => 4-Fumarylacetoacetate. Reaction R03181. No gene is listed for this step.
(5) 4-Fumarylacetoacetate => Acetoacetate + Fumarate. Acetoacetate + Fumarate <=> 4-Fumarylacetoacetate + H2O (R01364, EC 3.7.1.2). Catalysed by fumarylacetoacetase: fahA (LDH80_17145).

Further reactions
* 5-Carboxymethyl-2-hydroxymuconate <=> 5-Carboxy-2-oxohept-3-enedioate (R04379, EC 5.3.3.10). Catalysed by 5-carboxymethyl-2-hydroxymuconate isomerase: LDH80_28135.
* L-Tyrosine => 3,4-Dihydroxy-L-phenylalanine. L-Tyrosine + Oxygen <=> 3,4-Dihydroxy-L-phenylalanine + H2O (R00731, EC 1.14.18.1). Catalysed by tyrosinase: LDH80_15255, LDH80_06280.
* 5,6-Dihydroxyindole => Indole-5,6-quinone. 2 5,6-Dihydroxyindole + Oxygen <=> 2 Indole-5,6-quinone + 2 H2O (R04884, EC 1.14.18.1). Catalysed by tyrosinase: LDH80_15255, LDH80_06280.
* Tyramine => 4-Hydroxyphenylacetaldehyde. Tyramine + H2O + Oxygen <=> 4-Hydroxyphenylacetaldehyde + Ammonia + Hydrogen peroxide (R02382, EC 1.4.3.21, 1.4.3.4). Catalysed by monoamine oxidase: LDH80_30445; primary-amine oxidase: LDH80_09825.
* Maleylpyruvate <=> 3-Fumarylpyruvate (R03868, EC 5.2.1.4). Catalysed by maleylpyruvate isomerase: LDH80_29535.
* 4-Hydroxyphenylacetate => 3,4-Dihydroxyphenylacetate. 4-Hydroxyphenylacetate + Oxygen + NADH + H+ <=> 3,4-Dihydroxyphenylacetate + NAD+ + H2O (R02698, EC 1.14.14.9). Catalysed by 4-hydroxyphenylacetate 3-monooxygenase: LDH80_13060.
* 4-Hydroxyphenylacetaldehyde => 4-Hydroxyphenylethanol. 4-Hydroxyphenylethanol + NAD+ <=> 4-Hydroxyphenylacetaldehyde + NADH + H+ (R04304, EC 1.1.1.90). Catalysed by aryl-alcohol dehydrogenase: LDH80_37820.
* L-Tyrosine => Dopaquinone. 3,4-Dihydroxy-L-phenylalanine + L-Tyrosine + Oxygen <=> Dopaquinone + 3,4-Dihydroxy-L-phenylalanine + H2O (R02078, EC 1.14.18.1). Catalysed by tyrosinase: LDH80_15255, LDH80_06280.
* Succinate semialdehyde => Succinate. Succinate semialdehyde + NAD+ + H2O <=> Succinate + NADH + H+ (R00713, EC 1.2.1.16). Catalysed by succinate-semialdehyde dehydrogenase / glutarate-semialdehyde dehydrogenase: LDH80_16255, LDH80_05555.
* Succinate semialdehyde => Succinate. Succinate semialdehyde + NADP+ + H2O <=> Succinate + NADPH + H+ (R00714, EC 1.2.1.16, 1.2.1.79). Catalysed by succinate-semialdehyde dehydrogenase / glutarate-semialdehyde dehydrogenase: LDH80_16255, LDH80_05555.
* Dopamine => 3,4-Dihydroxyphenylacetaldehyde. Dopamine + H2O + Oxygen <=> 3,4-Dihydroxyphenylacetaldehyde + Ammonia + Hydrogen peroxide (R04300, EC 1.4.3.21, 1.4.3.4). Catalysed by monoamine oxidase: LDH80_30445; primary-amine oxidase: LDH80_09825.
* 3-Methoxytyramine => 3-Methoxy-4-hydroxyphenylacetaldehyde. 3-Methoxytyramine + H2O + Oxygen <=> 3-Methoxy-4-hydroxyphenylacetaldehyde + Hydrogen peroxide + Ammonia (R04890, EC 1.4.3.4). Catalysed by monoamine oxidase: LDH80_30445.
* L-Noradrenaline => 3,4-Dihydroxymandelaldehyde. L-Noradrenaline + H2O + Oxygen <=> 3,4-Dihydroxymandelaldehyde + Ammonia + Hydrogen peroxide (R02532, EC 1.4.3.4). Catalysed by monoamine oxidase: LDH80_30445.
* L-Normetanephrine => 3-Methoxy-4-hydroxyphenylglycolaldehyde. L-Normetanephrine + H2O + Oxygen <=> 3-Methoxy-4-hydroxyphenylglycolaldehyde + Ammonia + Hydrogen peroxide (R04893, EC 1.4.3.4). Catalysed by monoamine oxidase: LDH80_30445.
* L-Adrenaline => 3,4-Dihydroxymandelaldehyde. L-Adrenaline + H2O + Oxygen <=> 3,4-Dihydroxymandelaldehyde + Methylamine + Hydrogen peroxide (R02919, EC 1.4.3.4). Catalysed by monoamine oxidase: LDH80_30445.
* L-Metanephrine => 3-Methoxy-4-hydroxyphenylglycolaldehyde. L-Metanephrine + H2O + Oxygen <=> 3-Methoxy-4-hydroxyphenylglycolaldehyde + Hydrogen peroxide + Methylamine (R04894, EC 1.4.3.4). Catalysed by monoamine oxidase: LDH80_30445.
* 3-Hydroxyphenylacetate => 3,4-Dihydroxyphenylacetate. 3-Hydroxyphenylacetate + Oxygen + NADH + H+ <=> 3,4-Dihydroxyphenylacetate + NAD+ + H2O (R03299, EC 1.14.14.9). Catalysed by 4-hydroxyphenylacetate 3-monooxygenase: LDH80_13060.
* 3,4-Dihydroxyphenylethyleneglycol <=> 3,4-Dihydroxymandelaldehyde. 3,4-Dihydroxyphenylethyleneglycol + NAD+ <=> 3,4-Dihydroxymandelaldehyde + NADH + H+ (R04880, EC 1.1.1.1). Catalysed by S-(hydroxymethyl)glutathione dehydrogenase / alcohol dehydrogenase: LDH80_27735, LDH80_30870.
